Organism: Oryza sativa Kitaake
Source: MapMan bin assignment (PLAZA 5.0)

Genes assigned to this bin (1):
- OsKitaake05g119900

MapMan bin: Multi-process regulation > G-protein-dependent signalling > heterotrimeric G-protein complex > canonical component alpha (GPA)
Identifier: 27.9.2.1
Parent bin: Multi-process regulation > G-protein-dependent signalling > heterotrimeric G-protein complex
